EMBL GEMs Phaeobacter porticola P97: Nucleotides and nucleic acids
Organism: Phaeobacter porticola P97
7 reactions and 6 genes.
The model file names no subsystems; reactions are grouped by the subsystem or pathway that their identifiers have in BiGG, VMH, KEGG or MetaCyc, so a group may be only a fragment of its pathway.

reaction | equation | compartment | EC | gene rule | PMID
3  nucleotidase  3  AMP | H2O + 3'-AMP -> Adenosine + Phosphate | cytosol | 3.1.3.6 | WP_072504827.1 | -
3  nucleotidase  3  UMP | H2O + 3'-UMP -> Phosphate + Uridine | cytosol | 3.1.3.6 | WP_072504827.1 | -
3  nucleotidase  3  cMP | H2O + 3'-cmp -> Cytidine + Phosphate | cytosol | 3.1.3.6 | WP_072504827.1 | -
3  nucleotidase  guanosine 3  phosphate | H2O + 3'-GMP -> Guanosine + Phosphate | cytosol | 3.1.3.6 | WP_072504827.1 | -
Phosphoribosylformylglycinamidine synthase | ATP + N2-Formyl-N1-(5-phospho-D-ribosyl)glycinamide + L-Glutamine + H2O -> ADP + 2-(Formamido)-N1-(5-phospho-D-ribosyl)acetamidine + L-Glutamate + 2 H+ + Phosphate | cytosol | 6.3.5.3 | WP_072504401.1 and WP_072504402.1 and WP_072504713.1 | -
Phosphoribosylaminoimidazole synthetase | ATP + 2-(Formamido)-N1-(5-phospho-D-ribosyl)acetamidine -> ADP + 5-amino-1-(5-phospho-D-ribosyl)imidazole + H+ + Phosphate | cytosol | 6.3.3.1 | WP_072504388.1 | -
Uricase | 2 H2O + O2 + Urate -> Allantoin + CO2 + Hydrogen peroxide | cytosol | 1.7.3.3 | WP_072505554.1 | -

Genes: WP_072504827.1, WP_072504388.1, WP_072504401.1, WP_072504402.1, WP_072504713.1, WP_072505554.1